DUMP biosynthesis in Mogibacterium timidum

Class: Pyrimidine metabolism. Proteins placed by automatic annotation (unreviewed entries).

Sub-pathway: dUMP from dCTP (dUTP route)
Step 2 of 2: dUTP diphosphatase (EC 3.6.1.23). Genes: dut (HW270_07605, A0A7Y9B1V5)
  dUTP + H2O = dUMP + diphosphate + H(+) [RHEA:10248]
